PpGpp biosynthesis in Pectobacterium parmentieri

Class: Purine metabolism. Proteins placed by automatic annotation (unreviewed entries).

Sub-pathway: ppGpp from GDP
Step 1 of 1: guanosine-3',5'-bis(diphosphate) 3'-diphosphatase (EC 3.1.7.2). Genes: W5S_4676 (A0A0H3IF46)
  guanosine 3',5'-bis(diphosphate) + H2O = GDP + diphosphate + H(+) [RHEA:14253]

Sub-pathway: ppGpp from GTP
Step 2 of 2: guanosine-5'-triphosphate,3'-diphosphate diphosphatase (EC 3.6.1.40). Genes: gppA (W5S_4369, A0A0H3IAE1)
  guanosine 3'-diphosphate 5'-triphosphate + H2O = guanosine 3',5'-bis(diphosphate) + phosphate + H(+) [RHEA:13073]
